Organism: Physcomitrium patens
Source: MapMan bin assignment (MapMan store resource 542)

Genes assigned to this bin (1):
- pp3c10_24110v3.1

MapMan bin: Protein biosynthesis > ribosome biogenesis > small ribosomal subunit (SSU) > SSU processome > pre-40S ribosomal subunit nuclear assembly > UtpC module > assembly factor (RRP7)
Identifier: 17.1.3.2.1.4.2
Parent bin: Protein biosynthesis > ribosome biogenesis > small ribosomal subunit (SSU) > SSU processome > pre-40S ribosomal subunit nuclear assembly > UtpC module
